Organism: Brassica napus
Source: MapMan bin assignment (PLAZA 5.0)

Genes assigned to this bin (16):
A04p19390, A09p02120, A09p30470, A09p54740, BNapus_Darmor_BZH_scaffold_38p02440, BNapus_Darmor_BZH_scaffold_38p02460, C02p39120, C03p93070, C03p93080, C03p93100, C03p93140, C03p93150, C04p54970, C08p37610, C09p02210, C09p02220

MapMan bin: Protein biosynthesis > ribosome biogenesis > rRNA biosynthesis > rRNA transcription > rDNA transcriptional regulator (MAS2)
Identifier: 17.1.1.1.3
Parent bin: Protein biosynthesis > ribosome biogenesis > rRNA biosynthesis > rRNA transcription
